Membrane bioenergetics in Bacillus selenitireducens MLS10
Subsystem of EMBL GEMs Bacillus selenitireducens MLS10, a genome-scale metabolic model of Bacillus selenitireducens MLS10. It holds 3 reactions and 5 genes.
The model file names no subsystems; reactions are grouped by the subsystem or pathway that their identifiers have in BiGG, VMH, KEGG or MetaCyc, so a group may be only a fragment of its pathway.

- FMN + H+ + NADPH -> NADP+ + Flavin mononucleotide reduced in the cytosol. FMN reductase  NADPH dependent, encoded by WP_013172519.1.
- H+ + NADH + Menaquinone 7 -> NAD+ + Menaquinol 7 in the cytosol. NADH dehydrogenase  Menaquinone 7  no proton, encoded by WP_013172113.1.
- 2 H+ [cytosol] + Nitrate [cytosol] + Menaquinol 7 [cytosol] -> H2O [cytosol] + Nitrite [cytosol] + 2 H+ [extracellular space] + Menaquinone 7 [cytosol]. Nitrate reductase, encoded by WP_013172228.1 and WP_013172229.1 and WP_083769534.1.